Organism: Marchantia polymorpha
Source: MapMan bin assignment (PLAZA 5.0)

Genes assigned to this bin (3):
- Mapoly0002s0024
- Mapoly0002s0207
- Mapoly0012s0048

MapMan bin: Cell cycle organisation > organelle division > mitochondrion and peroxisome division > peroxisomal fission factor (PEX11)
Identifier: 13.6.2.5
Parent bin: Cell cycle organisation > organelle division > mitochondrion and peroxisome division
